Organism: Ktedonospora formicarum. Proteins placed by automatic annotation (unreviewed entries).

Sub-pathway: L-serine from 3-phospho-D-glycerate
Step 1 of 3: phosphoglycerate dehydrogenase (EC 1.1.1.95); 2-oxoglutarate reductase (EC 1.1.1.399). Genes: KSX_82850 (A0A8J3ICG5)
  (2R)-3-phosphoglycerate + NAD(+) = 3-phosphooxypyruvate + NADH + H(+) [RHEA:12641]
  (R)-2-hydroxyglutarate + NAD(+) = 2-oxoglutarate + NADH + H(+) [RHEA:49612]

Pathway: L-serine biosynthesis (amino-acid biosynthesis) in Ktedonospora formicarum.
